Clusters of the STRING functional association network
Organism: Selaginella moellendorffii

Glutathione metabolism: D8QMW3_SELML, D8QMY0_SELML, D8QN88_SELML, D8QP17_SELML, D8QUD3_SELML, D8QVY2_SELML, D8R0M0_SELML, D8R400_SELML, D8R6U7_SELML, D8R6V3_SELML, D8R6Y9_SELML, D8R7A3_SELML, D8RDP0_SELML, D8RMD6_SELML, D8RPL5_SELML, D8S7N0_SELML, D8S946_SELML, D8SA21_SELML, D8SC66_SELML, D8SEW2_SELML, D8SFL3_SELML, D8SHU5_SELML, D8SJ05_SELML, D8SLG8_SELML, D8SMC0_SELML, D8SN58_SELML, D8SR77_SELML, DHAR1, D8T2U5_SELML, D8T402_SELML
Mixed, incl. Dehydroascorbate reductases DHAR1/2/3/4, and Glutathione peroxidase: D8QMW3_SELML, D8QMY0_SELML, D8QN88_SELML, D8QUD3_SELML, D8QVY2_SELML, D8R0M0_SELML, D8R400_SELML, D8R6V3_SELML, D8R7A3_SELML, D8RDP0_SELML, D8RPL5_SELML, D8S7N0_SELML, D8S946_SELML, D8SA21_SELML, D8SC66_SELML, D8SEW2_SELML, D8SFL3_SELML, D8SHU5_SELML, D8SJ05_SELML, D8SLG8_SELML, D8SMC0_SELML, D8SN58_SELML, D8SR77_SELML, DHAR1, D8T402_SELML
Mixed, incl. Dehydroascorbate reductases DHAR1/2/3/4, and 1-Cys peroxiredoxin: D8QMW3_SELML, D8QMY0_SELML, D8QUD3_SELML, D8QVY2_SELML, D8R400_SELML, D8R7A3_SELML, D8RDP0_SELML, D8RPL5_SELML, D8S7N0_SELML, D8S946_SELML, D8SA21_SELML, D8SC66_SELML, D8SEW2_SELML, D8SFL3_SELML, D8SHU5_SELML, D8SMC0_SELML, D8SN58_SELML, D8SR77_SELML, DHAR1, D8T402_SELML
Mixed, incl. Dehydroascorbate reductases DHAR1/2/3/4, and Glutathione biosynthesis: D8QMY0_SELML, D8QUD3_SELML, D8QVY2_SELML, D8R400_SELML, D8R7A3_SELML, D8RDP0_SELML, D8S7N0_SELML, D8S946_SELML, D8SA21_SELML, D8SEW2_SELML, D8SHU5_SELML, D8SN58_SELML, D8SR77_SELML, DHAR1, D8T402_SELML
Mixed, incl. Dehydroascorbate reductases DHAR1/2/3/4, and Glutathione biosynthesis: D8QMY0_SELML, D8QUD3_SELML, D8QVY2_SELML, D8R400_SELML, D8S946_SELML, D8SA21_SELML, D8SN58_SELML, D8SR77_SELML, DHAR1, D8T402_SELML
Glutathione biosynthesis, and Gamma-glutamyltranspeptidase, small subunit: D8QVY2_SELML, D8R400_SELML, D8SA21_SELML, D8SN58_SELML, D8SR77_SELML
Mixed, incl. Phenylalanine and tyrosine metabolism, and Acylpyruvate hydrolase activity: D8QX03_SELML, D8R171_SELML, D8R5A8_SELML, D8R9S4_SELML, D8RBB3_SELML, D8RC22_SELML, D8RCB8_SELML, D8REH7_SELML, D8RI19_SELML, D8RLQ1_SELML, D8RN86_SELML, D8RUV1_SELML, D8RVH9_SELML, D8RYB8_SELML, D8S1E2_SELML, D8S280_SELML, D8S373_SELML, D8S375_SELML, D8S378_SELML, D8S3P7_SELML, D8S7A4_SELML, D8S813_SELML, D8SEM9_SELML, D8SVY9_SELML, D8SXU8_SELML, D8SZ31_SELML, D8T0I0_SELML, D8T2W9_SELML, D8T7Q9_SELML, D8TB46_SELML, D8TGR3_SELML
Mixed, incl. Tyrosine catabolism, and Acylpyruvate hydrolase activity: D8QX03_SELML, D8R171_SELML, D8R5A8_SELML, D8RBB3_SELML, D8RC22_SELML, D8RCB8_SELML, D8RLQ1_SELML, D8RN86_SELML, D8RUV1_SELML, D8RVH9_SELML, D8RYB8_SELML, D8S1E2_SELML, D8S280_SELML, D8S373_SELML, D8S375_SELML, D8S3P7_SELML, D8S7A4_SELML, D8SXU8_SELML, D8SZ31_SELML, D8T0I0_SELML, D8T2W9_SELML, D8TGR3_SELML
Tyrosine catabolism, and Acylpyruvate hydrolase activity: D8R171_SELML, D8R5A8_SELML, D8RBB3_SELML, D8RC22_SELML, D8RCB8_SELML, D8RLQ1_SELML, D8RN86_SELML, D8RUV1_SELML, D8RYB8_SELML, D8S1E2_SELML, D8S373_SELML, D8S3P7_SELML, D8S7A4_SELML, D8SZ31_SELML, D8T0I0_SELML, D8T2W9_SELML, D8TGR3_SELML
Tyrosine catabolism, and Acylpyruvate hydrolase activity: D8R5A8_SELML, D8RBB3_SELML, D8RCB8_SELML, D8RLQ1_SELML, D8RN86_SELML, D8RUV1_SELML, D8RYB8_SELML, D8S3P7_SELML, D8S7A4_SELML, D8SZ31_SELML, D8TGR3_SELML
Tyrosine catabolic process: D8RBB3_SELML, D8RCB8_SELML, D8RUV1_SELML, D8RYB8_SELML, D8TGR3_SELML
Pterin 4 alpha carbinolamine dehydratase, and Aspartate/other aminotransferase: D8R9S4_SELML, D8SEM9_SELML, D8SVY9_SELML, D8T7Q9_SELML, D8TB46_SELML
Ascorbate and aldarate metabolism: D8QPV2_SELML, D8QQ91_SELML, D8QQI5_SELML, D8QRT7_SELML, D8QRT8_SELML, D8QRT9_SELML, D8QRY6_SELML, D8R6L3_SELML, D8R8G5_SELML, D8R8N9_SELML, D8RCG0_SELML, D8RCP5_SELML, D8RD19_SELML, D8RDB8_SELML, D8REC7_SELML, D8RHW7_SELML, D8RIW3_SELML, D8RJ23_SELML, D8RJ24_SELML, D8RJ25_SELML, D8RJ26_SELML, D8RNQ7_SELML, D8RPY2_SELML, D8RQN3_SELML, D8RSD5_SELML, D8RZ50_SELML, D8S058_SELML, D8S4D0_SELML, D8S6H2_SELML, D8S6J5_SELML, D8S7B6_SELML, D8SFR2_SELML, D8SFS8_SELML, D8SFT1_SELML, D8SFV8_SELML, D8SJW4_SELML, D8SKM3_SELML, D8SNR5_SELML, D8SQD4_SELML, D8SRL2_SELML, D8SRU9_SELML, D8SS55_SELML, D8SSU6_SELML, D8SSX0_SELML, D8SUJ7_SELML, D8SX61_SELML, D8SZ43_SELML, D8T1Z4_SELML, D8T2M4_SELML, D8T4Q9_SELML, D8T6U6_SELML, D8T7K4_SELML, D8T8S6_SELML, D8T9F6_SELML, D8T9H2_SELML, D8T9H5_SELML, D8TBB8_SELML, D8TCU9_SELML
L-gulonolactone oxidase, plant, and Class I peroxidase: D8QPV2_SELML, D8QQ91_SELML, D8QQI5_SELML, D8QRT8_SELML, D8QRT9_SELML, D8QRY6_SELML, D8R6L3_SELML, D8R8N9_SELML, D8RCG0_SELML, D8RCP5_SELML, D8RD19_SELML, D8RDB8_SELML, D8REC7_SELML, D8RHW7_SELML, D8RIW3_SELML, D8RJ23_SELML, D8RJ24_SELML, D8RJ25_SELML, D8RJ26_SELML, D8RNQ7_SELML, D8RSD5_SELML, D8RZ50_SELML, D8S4D0_SELML, D8SFR2_SELML, D8SFS8_SELML, D8SFT1_SELML, D8SFV8_SELML, D8SJW4_SELML, D8SKM3_SELML, D8SNR5_SELML, D8SQD4_SELML, D8SRL2_SELML, D8SRU9_SELML, D8SS55_SELML, D8SUJ7_SELML, D8SX61_SELML, D8T1Z4_SELML, D8T2M4_SELML, D8T4Q9_SELML, D8T6U6_SELML, D8T7K4_SELML, D8T8S6_SELML, D8T9F6_SELML, D8T9H2_SELML, D8T9H5_SELML, D8TBB8_SELML, D8TCU9_SELML
L-gulonolactone oxidase, plant, and Class I peroxidase: D8QPV2_SELML, D8QQ91_SELML, D8QQI5_SELML, D8QRT9_SELML, D8QRY6_SELML, D8R6L3_SELML, D8R8N9_SELML, D8RCG0_SELML, D8RCP5_SELML, D8RD19_SELML, D8REC7_SELML, D8RHW7_SELML, D8RIW3_SELML, D8RJ25_SELML, D8RNQ7_SELML, D8RSD5_SELML, D8RZ50_SELML, D8S4D0_SELML, D8SFR2_SELML, D8SFS8_SELML, D8SFT1_SELML, D8SFV8_SELML, D8SJW4_SELML, D8SKM3_SELML, D8SNR5_SELML, D8SQD4_SELML, D8SRL2_SELML, D8SRU9_SELML, D8SS55_SELML, D8SUJ7_SELML, D8SX61_SELML, D8T1Z4_SELML, D8T2M4_SELML, D8T4Q9_SELML, D8T6U6_SELML, D8T7K4_SELML, D8T8S6_SELML, D8T9F6_SELML, D8T9H2_SELML, D8T9H5_SELML, D8TBB8_SELML, D8TCU9_SELML
Ascorbate and aldarate metabolism: D8QPV2_SELML, D8QQ91_SELML, D8QQI5_SELML, D8QRT9_SELML, D8QRY6_SELML, D8R6L3_SELML, D8R8N9_SELML, D8RCG0_SELML, D8RCP5_SELML, D8RD19_SELML, D8REC7_SELML, D8RHW7_SELML, D8RIW3_SELML, D8RJ25_SELML, D8RNQ7_SELML, D8RSD5_SELML, D8RZ50_SELML, D8S4D0_SELML, D8SFS8_SELML, D8SFV8_SELML, D8SJW4_SELML, D8SKM3_SELML, D8SNR5_SELML, D8SQD4_SELML, D8SRL2_SELML, D8SRU9_SELML, D8SS55_SELML, D8SUJ7_SELML, D8SX61_SELML, D8T2M4_SELML, D8T4Q9_SELML, D8T6U6_SELML, D8T7K4_SELML, D8T9F6_SELML, D8T9H2_SELML, D8TBB8_SELML, D8TCU9_SELML
Class I peroxidase, and L-gulonolactone oxidase, plant: D8QPV2_SELML, D8QQ91_SELML, D8QRT9_SELML, D8QRY6_SELML, D8R6L3_SELML, D8R8N9_SELML, D8RCG0_SELML, D8RCP5_SELML, D8RD19_SELML, D8RIW3_SELML, D8RJ25_SELML, D8RNQ7_SELML, D8RSD5_SELML, D8RZ50_SELML, D8S4D0_SELML, D8SFS8_SELML, D8SFV8_SELML, D8SJW4_SELML, D8SKM3_SELML, D8SNR5_SELML, D8SQD4_SELML, D8SRL2_SELML, D8SRU9_SELML, D8SS55_SELML, D8SUJ7_SELML, D8SX61_SELML, D8T4Q9_SELML, D8T6U6_SELML, D8T7K4_SELML, D8TBB8_SELML, D8TCU9_SELML
Class I peroxidase, and D-arabinono-1,4-lactone oxidase: D8QPV2_SELML, D8QQ91_SELML, D8QRT9_SELML, D8R6L3_SELML, D8R8N9_SELML, D8RCG0_SELML, D8RCP5_SELML, D8RD19_SELML, D8RIW3_SELML, D8RJ25_SELML, D8RSD5_SELML, D8RZ50_SELML, D8S4D0_SELML, D8SFS8_SELML, D8SFV8_SELML, D8SJW4_SELML, D8SKM3_SELML, D8SNR5_SELML, D8SRL2_SELML, D8SRU9_SELML, D8SS55_SELML, D8SUJ7_SELML, D8T4Q9_SELML, D8T7K4_SELML, D8TBB8_SELML, D8TCU9_SELML
Class I peroxidase, and L-gulonolactone oxidase activity: D8QPV2_SELML, D8QQ91_SELML, D8R8N9_SELML, D8RCG0_SELML, D8RCP5_SELML, D8RD19_SELML, D8RIW3_SELML, D8RJ25_SELML, D8RSD5_SELML, D8RZ50_SELML, D8SFV8_SELML, D8SJW4_SELML, D8SKM3_SELML, D8SNR5_SELML, D8SRL2_SELML, D8SRU9_SELML, D8SS55_SELML, D8T7K4_SELML, D8TBB8_SELML, D8TCU9_SELML
Mixed, incl. TP53 Regulates Transcription of Genes Involved in Cytochrome C Release, and Class I peroxidase: D8QPV2_SELML, D8QQ91_SELML, D8R8N9_SELML, D8RCG0_SELML, D8RCP5_SELML, D8RD19_SELML, D8RJ25_SELML, D8RSD5_SELML, D8RZ50_SELML, D8SFV8_SELML, D8SJW4_SELML, D8SRL2_SELML, D8TBB8_SELML, D8TCU9_SELML
Mixed, incl. L-ascorbate oxidase, plants, and TP53 Regulates Transcription of Genes Involved in Cytochrome C Release: D8QPV2_SELML, D8RCP5_SELML, D8RSD5_SELML, D8RZ50_SELML, D8SJW4_SELML, D8SRL2_SELML, D8TBB8_SELML, D8TCU9_SELML
L-galactose dehydrogenase-like, and Domain of unknown function (DUF4922): D8R8G5_SELML, D8RPY2_SELML, D8RQN3_SELML, D8S058_SELML, D8S6H2_SELML, D8S6J5_SELML, D8S7B6_SELML, D8SSU6_SELML, D8SSX0_SELML, D8SZ43_SELML
L-galactose dehydrogenase-like, and Domain of unknown function (DUF4922): D8R8G5_SELML, D8RPY2_SELML, D8S058_SELML, D8S6J5_SELML, D8SSU6_SELML
Mixed, incl. Ketone catabolic process, and Glyoxalase/fosfomycin resistance/dioxygenase domain: D8QP33_SELML, D8QQN0_SELML, D8QRE5_SELML, D8QRU0_SELML, D8QTC5_SELML, D8QZI3_SELML, D8R1P2_SELML, D8R2P7_SELML, D8R8A0_SELML, D8RFI9_SELML, D8RIV5_SELML, D8RJF7_SELML, CKX1-1, D8RRC4_SELML, D8RRY6_SELML, D8RSK7_SELML, CKX2-1, D8RX90_SELML, D8S6U4_SELML, D8S7J3_SELML, D8SC71_SELML, D8SIZ3_SELML, D8SJK8_SELML, D8SSP3_SELML, D8STA0_SELML, D8SXK1_SELML, CKX1-2, D8SYN0_SELML, D8SZB0_SELML, D8T140_SELML, D8T150_SELML, D8T5U4_SELML, D8T7B0_SELML
Mixed, incl. Ketone catabolic process, and Glyoxalase/fosfomycin resistance/dioxygenase domain: D8QP33_SELML, D8QQN0_SELML, D8QRE5_SELML, D8QTC5_SELML, D8QZI3_SELML, D8R1P2_SELML, D8R2P7_SELML, D8R8A0_SELML, D8RFI9_SELML, D8RIV5_SELML, D8RJF7_SELML, CKX1-1, D8RRC4_SELML, D8RRY6_SELML, D8RSK7_SELML, CKX2-1, D8RX90_SELML, D8S6U4_SELML, D8SC71_SELML, D8SIZ3_SELML, D8SJK8_SELML, D8SSP3_SELML, D8STA0_SELML, CKX1-2, D8SZB0_SELML, D8T140_SELML, D8T150_SELML, D8T7B0_SELML
Mixed, incl. Ketone catabolic process, and Glyoxalase/fosfomycin resistance/dioxygenase domain: D8QP33_SELML, D8QQN0_SELML, D8QRE5_SELML, D8QTC5_SELML, D8QZI3_SELML, D8R2P7_SELML, D8R8A0_SELML, D8RJF7_SELML, D8RRC4_SELML, D8RRY6_SELML, D8RSK7_SELML, CKX2-1, D8RX90_SELML, D8S6U4_SELML, D8SC71_SELML, D8SIZ3_SELML, D8SJK8_SELML, D8SSP3_SELML, D8STA0_SELML, CKX1-2, D8SZB0_SELML, D8T150_SELML, D8T7B0_SELML
Ketone catabolic process, and Glyoxalase/fosfomycin resistance/dioxygenase domain: D8QP33_SELML, D8QQN0_SELML, D8QTC5_SELML, D8QZI3_SELML, D8R2P7_SELML, D8R8A0_SELML, D8RRY6_SELML, D8RSK7_SELML, CKX2-1, D8S6U4_SELML, D8SC71_SELML, D8SIZ3_SELML, D8SJK8_SELML, D8SSP3_SELML, D8STA0_SELML, D8SZB0_SELML, D8T7B0_SELML
Lactoylglutathione lyase activity, and Hydroxyacylglutathione hydrolase: D8QP33_SELML, D8QQN0_SELML, D8R2P7_SELML, D8R8A0_SELML, D8RRY6_SELML, D8RSK7_SELML, D8S6U4_SELML, D8SIZ3_SELML, D8SJK8_SELML, D8STA0_SELML
Methylglyoxal catabolic process to D-lactate via S-lactoyl-glutathione, and Deglycase PfpI: D8QP33_SELML, D8R8A0_SELML, D8RSK7_SELML, D8SJK8_SELML, D8STA0_SELML
Glyoxalase/fosfomycin resistance/dioxygenase domain: D8QTC5_SELML, D8QZI3_SELML, D8SC71_SELML, D8SSP3_SELML, D8SZB0_SELML
Complex I biogenesis, and Respiratory chain complex III: psaC, D8QPW6_SELML, D8QTA0_SELML, D8QTY9_SELML, D8QUD2_SELML, D8R2I3_SELML, D8R2K1_SELML, D8R3Z9_SELML, D8RAM5_SELML, D8RAW6_SELML, D8RBQ2_SELML, D8REE7_SELML, D8REP2_SELML, D8RH13_SELML, D8RHY7_SELML, D8RI84_SELML, D8RJN4_SELML, D8RQG6_SELML, D8RVL7_SELML, D8RXX6_SELML, D8S2B7_SELML, D8S2W1_SELML, D8S3K6_SELML, D8S5W6_SELML, D8S7R5_SELML, D8S8T4_SELML, D8SEV9_SELML, D8SJY1_SELML, D8SK55_SELML, D8ST49_SELML, D8SUD6_SELML, D8SX25_SELML, D8SX90_SELML, D8T0I6_SELML, D8T1P1_SELML, D8T433_SELML, D8T6X1_SELML, D8TBP4_SELML, D8TDA7_SELML, D8TE48_SELML, D8TE50_SELML, D8TE53_SELML, D8TE66_SELML, D8TE80_SELML, D8TE81_SELML, D8TEA0_SELML, D8TEB1_SELML, D8TEK6_SELML, D8TEP9_SELML, D8TFB9_SELML, D8TFC0_SELML
Complex I biogenesis, and Respiratory chain complex III: D8QPW6_SELML, D8QTA0_SELML, D8QTY9_SELML, D8QUD2_SELML, D8R2I3_SELML, D8R2K1_SELML, D8R3Z9_SELML, D8RAM5_SELML, D8RAW6_SELML, D8RBQ2_SELML, D8REE7_SELML, D8REP2_SELML, D8RH13_SELML, D8RHY7_SELML, D8RI84_SELML, D8RJN4_SELML, D8RQG6_SELML, D8RVL7_SELML, D8RXX6_SELML, D8S2B7_SELML, D8S2W1_SELML, D8S3K6_SELML, D8S5W6_SELML, D8S7R5_SELML, D8S8T4_SELML, D8SEV9_SELML, D8SJY1_SELML, D8ST49_SELML, D8SUD6_SELML, D8SX25_SELML, D8SX90_SELML, D8T0I6_SELML, D8T1P1_SELML, D8T433_SELML, D8T6X1_SELML, D8TBP4_SELML, D8TDA7_SELML, D8TE48_SELML, D8TE50_SELML, D8TE53_SELML, D8TE66_SELML, D8TE80_SELML, D8TE81_SELML, D8TEB1_SELML, D8TEK6_SELML, D8TFB9_SELML
Mitochondrial respirasome: D8QPW6_SELML, D8QTA0_SELML, D8QTY9_SELML, D8QUD2_SELML, D8R2I3_SELML, D8R2K1_SELML, D8R3Z9_SELML, D8RAM5_SELML, D8RAW6_SELML, D8REE7_SELML, D8REP2_SELML, D8RH13_SELML, D8RHY7_SELML, D8RI84_SELML, D8RJN4_SELML, D8RVL7_SELML, D8RXX6_SELML, D8S2W1_SELML, D8S3K6_SELML, D8S5W6_SELML, D8S7R5_SELML, D8SEV9_SELML, D8SJY1_SELML, D8ST49_SELML, D8SUD6_SELML, D8SX25_SELML, D8SX90_SELML, D8T1P1_SELML, D8T433_SELML, D8TDA7_SELML, D8TEK6_SELML
NADH dehydrogenase complex: D8QPW6_SELML, D8QTA0_SELML, D8QTY9_SELML, D8QUD2_SELML, D8R2I3_SELML, D8R2K1_SELML, D8R3Z9_SELML, D8RAM5_SELML, D8RAW6_SELML, D8RH13_SELML, D8RJN4_SELML, D8RVL7_SELML, D8RXX6_SELML, D8S2W1_SELML, D8SEV9_SELML, D8SJY1_SELML, D8ST49_SELML, D8SX25_SELML, D8SX90_SELML, D8T1P1_SELML, D8TDA7_SELML, D8TEK6_SELML
NADH dehydrogenase complex: D8QPW6_SELML, D8QTA0_SELML, D8R2K1_SELML, D8R3Z9_SELML, D8RAM5_SELML, D8RAW6_SELML, D8RJN4_SELML, D8RVL7_SELML, D8RXX6_SELML, D8S2W1_SELML, D8SJY1_SELML, D8SX90_SELML, D8T1P1_SELML, D8TDA7_SELML, D8TEK6_SELML
NADH dehydrogenase complex: D8QTA0_SELML, D8R2K1_SELML, D8RAM5_SELML, D8RAW6_SELML, D8RJN4_SELML, D8RXX6_SELML, D8S2W1_SELML, D8T1P1_SELML, D8TDA7_SELML, D8TEK6_SELML
Mixed, incl. NDUFA6, LYR domain, and ETC complex I subunit conserved region: D8RAM5_SELML, D8RAW6_SELML, D8RJN4_SELML, D8S2W1_SELML, D8TEK6_SELML
Mitochondrial electron transport, NADH to ubiquinone, and Molybdopterin oxidoreductase: D8QPW6_SELML, D8R3Z9_SELML, D8RVL7_SELML, D8SJY1_SELML, D8SX90_SELML
NADH dehydrogenase complex: D8QTY9_SELML, D8QUD2_SELML, D8R2I3_SELML, D8RH13_SELML, D8SEV9_SELML, D8ST49_SELML, D8SX25_SELML
Respiratory chain complex III: D8RHY7_SELML, D8RI84_SELML, D8S5W6_SELML, D8S7R5_SELML, D8SUD6_SELML
